Protein homeostasis > ubiquitin-proteasome system > membrane-associated protein degradation > ER-associated protein degradation (ERAD) > HRD1 E3 ubiquitin ligase complex > E2 ubiquitin-conjugating component Ubc7/13/14
Setaria viridis, MapMan bin assignment (PLAZA 5.0)

Identifier: 19.2.4.2.1.2
Parent bin: Protein homeostasis > ubiquitin-proteasome system > membrane-associated protein degradation > ER-associated protein degradation (ERAD) > HRD1 E3 ubiquitin ligase complex

Genes assigned to this bin (2):
- LOC117857620 (ubiquitin-conjugating enzyme E2 7)
- LOC117850778 (ubiquitin-conjugating enzyme E2 7)
